One subsystem of 293424.7 (emmamglass/bacterialvaginosis_interactions), a genome-scale metabolic model of uncultured Gardnerella sp.: 3 reactions and 2 genes.
The model file names no subsystems; reactions are grouped by the subsystem or pathway that their identifiers have in BiGG, VMH, KEGG or MetaCyc, so a group may be only a fragment of its pathway.
The model names genes by KEGG entries, such as bad:BAD_0743. These are probably homologs, not this organism's own genes.

- 2-Oxoglutarate + L-Valine <-> L-Glutamate + 3-Methyl-2-oxobutanoate in the cytosol. Valine Transaminase (EC 2.6.1.42, 2.6.1.6), encoded by bad:BAD_0743 or gvh:HMPREF9231_0841.
- L-Isoleucine + 2-Oxoglutarate <-> 3MOP + L-Glutamate in the cytosol. Isoleucine Transaminase (EC 2.6.1.42), encoded by bad:BAD_0743 or gvh:HMPREF9231_0841.
- L-Leucine + 2-Oxoglutarate <-> 4MOP + L-Glutamate in the cytosol. BRANCHED-CHAINAMINOTRANSFERLEU-RXN (EC 2.6.1.42, 2.6.1.6, 2.6.1.67), encoded by bad:BAD_0743 or gvh:HMPREF9231_0841.

Subsystem: Valine, leucine and isoleucine degradation